Organism: Anthoceros agrestis
Source: MapMan bin assignment (PLAZA 5.0)

Genes assigned to this bin (1):
- AagrBONN_evm.TU.Sc2ySwM_362.985

MapMan bin: Lipid metabolism > sphingolipid biosynthesis > sphingoid long-chain base phosphate phosphatase
Identifier: 5.4.9
Parent bin: Lipid metabolism > sphingolipid biosynthesis
